A KEGG organism pathway
Organism: Marinomonas rhizomae (Prokaryotes > Bacteria > other Gammaproteobacteria > Marinomonas)
Genes are placed on KEGG's reference pathway by orthology. The organism may not use every step.
Only part of this genome's gene assignments is listed here.

Reactions
  3-Hydroxyanthranilate => Cinnavalininate. 2 3-Hydroxyanthranilate + 4 Oxygen <=> Cinnavalininate + 2 Superoxide + 2 Hydrogen peroxide + 2 H+ (R02670, EC 1.11.1.21). Catalysed by catalase-peroxidase: katG (KDW99_13260).
  2-Oxoadipate => Glutaryl-CoA. 2-Oxoadipate + CoA + NAD+ <=> Glutaryl-CoA + CO2 + NADH + H+ (R01933, EC 1.2.1.-). Catalysed by dihydrolipoyl dehydrogenase: lpdA (KDW99_00265), lpdA (KDW99_07345); 2-oxoglutarate dehydrogenase E2 component (dihydrolipoamide succinyltransferase): odhB (KDW99_07340).
  Crotonoyl-CoA => (S)-3-Hydroxybutanoyl-CoA. (S)-3-Hydroxybutanoyl-CoA <=> Crotonoyl-CoA + H2O (R03026, EC 4.2.1.17). Catalysed by 3-hydroxyacyl-CoA dehydrogenase / enoyl-CoA hydratase / 3-hydroxybutyryl-CoA epimerase / enoyl-CoA isomerase: fadB (KDW99_13300).
  (S)-3-Hydroxybutanoyl-CoA => Acetoacetyl-CoA. (S)-3-Hydroxybutanoyl-CoA + NAD+ <=> Acetoacetyl-CoA + NADH + H+ (R01975, EC 1.1.1.35). Catalysed by 3-hydroxyacyl-CoA dehydrogenase / enoyl-CoA hydratase / 3-hydroxybutyryl-CoA epimerase / enoyl-CoA isomerase: fadB.
  Acetoacetyl-CoA => Acetyl-CoA. 2 Acetyl-CoA <=> CoA + Acetoacetyl-CoA (R00238, EC 2.3.1.9). Catalysed by acetyl-CoA C-acetyltransferase: KDW99_14035.

Name of this pathway: Tryptophan metabolism - Marinomonas rhizomae
KEGG pathway mrhi00380
Class: Metabolism > Amino acid metabolism
